Dimethylallyl diphosphate biosynthesis in Veronia pacifica

Class: Isoprenoid biosynthesis. Proteins placed by automatic annotation (unreviewed entries).

Sub-pathway: dimethylallyl diphosphate from (2E)-4-hydroxy-3-methylbutenyl diphosphate
Step 1 of 1: 4-hydroxy-3-methylbut-2-enyl diphosphate reductase (EC 1.17.7.4). Genes: ispH (A8L45_09345, A0A1C3EK25)
  dimethylallyl diphosphate + 2 oxidized [2Fe-2S]-[ferredoxin] + H2O = (2E)-4-hydroxy-3-methylbut-2-enyl diphosphate + 2 reduced [2Fe-2S]-[ferredoxin] + 2 H(+) [RHEA:24825]
  isopentenyl diphosphate + 2 oxidized [2Fe-2S]-[ferredoxin] + H2O = (2E)-4-hydroxy-3-methylbut-2-enyl diphosphate + 2 reduced [2Fe-2S]-[ferredoxin] + 2 H(+) [RHEA:24488]

Sub-pathway: dimethylallyl diphosphate from isopentenyl diphosphate
Step 1 of 1: isopentenyl-diphosphate Delta-isomerase (EC 5.3.3.2). Genes: idi (A8L45_04320, A0A1C3EQ67)
  isopentenyl diphosphate = dimethylallyl diphosphate [RHEA:23284]
